# Sphingobium yanoikuyae S72

Carbohydrate-active enzymes of this genome, by CAZy family (locus or protein name [GenBank protein]).
Taxonomy ID: 13690
Lineage: cellular organisms; Bacteria; Pseudomonadati; Pseudomonadota; Alphaproteobacteria; Sphingomonadales; Sphingobiaceae; Sphingobium
Glycoside Hydrolases (GH) in 107 proteins; GlycosylTransferases (GT) in 62 proteins; Polysaccharide Lyases (PL) in 8 proteins; Carbohydrate Esterases (CE) in 5 proteins; Carbohydrate-Binding Modules (CBM) in 13 proteins

GH1
  A6768_17280 [ATI81574.1]
  A6768_17440 [ATI81601.1]
GH2
  A6768_03505 [ATI79171.1]
  A6768_08500 (fragment) [ATI80039.1]
  A6768_18000 [ATI81702.1]
  A6768_04210 [ATI83132.1]
GH3
  A6768_03480 [ATI79166.1]
  A6768_07030 [ATI79801.1]
  A6768_03485 [ATI79167.1]
  A6768_15125 [ATI81187.1]
  A6768_25620 [ATI83045.1]
  A6768_12835 [ATI80785.1]
GH5
  A6768_08545 [ATI80048.1]
  A6768_02145 [ATI78918.1]
GH8
  A6768_06420 [ATI79700.1]
GH10
  A6768_06200 [ATI79660.1]
  A6768_06930 [ATI79785.1]
  A6768_18885 [ATI81860.1]
GH13
  A6768_07505 (TreY) [ATI79882.1]
  A6768_20705 [ATI82178.1]
  A6768_17315 [ATI83378.1]
  A6768_22790 [ATI82553.1]
  A6768_17310 [ATI81579.1]
GH15
  A6768_09515 [ATI80219.1]
GH16
  A6768_06185 [ATI79657.1]
GH18+CE4+GT2
  A6768_17770 [ATI81661.1]
GH20
  A6768_06370 [ATI79690.1]
GH23
  A6768_11520 [ATI80559.1]
  A6768_09130 [ATI80156.1]
  A6768_22915 [ATI82573.1]
  A6768_18590 [ATI81809.1]
  A6768_16165 [ATI81376.1]
GH25
  A6768_05465 [ATI83150.1]
GH27
  A6768_14170 [ATI81009.1]
GH27+CBM51
  A6768_12780 [ATI80778.1]
GH28
  A6768_21790 [ATI82367.1]
  A6768_21810 [ATI83461.1]
  A6768_06925 [ATI83175.1]
GH29
  A6768_20230 [ATI82096.1]
  A6768_17270 [ATI81572.1]
GH31
  A6768_17275 [ATI81573.1]
GH32
  A6768_11190 [ATI80506.1]
  A6768_11135 [ATI80499.1]
GH35
  A6768_21680 [ATI82345.1]
  A6768_21800 [ATI82369.1]
  A6768_17205 [ATI81559.1]
GH36
  A6768_10900 [ATI80458.1]
GH37
  A6768_07480 [ATI79879.1]
GH42
  A6768_20235 [ATI82097.1]
  A6768_20200 [ATI82091.1]
GH43
  A6768_03395 [ATI79150.1]
  A6768_22500 [ATI82498.1]
  A6768_21670 [ATI82343.1]
  A6768_17830 [ATI81672.1]
  A6768_23560 [ATI82681.1]
  A6768_17825 [ATI81671.1]
  A6768_12830 [ATI80784.1]
  A6768_21755 [ATI82360.1]
  A6768_12760 [ATI80775.1]
GH43+CBM91
  A6768_02665 [ATI79016.1]
  A6768_06940 [ATI79787.1]
  A6768_14000 [ATI80977.1]
  A6768_12750 [ATI80773.1]
  A6768_12765 [ATI83297.1]
  A6768_12770 [ATI80776.1]
GH51
  A6768_17820 [ATI81670.1]
  A6768_12840 [ATI80786.1]
  A6768_18520 [ATI81797.1]
  A6768_12790 [ATI80779.1]
GH53
  A6768_21675 [ATI82344.1]
GH55
  A6768_17195 [ATI81557.1]
  A6768_17185 [ATI81555.1]
GH67
  A6768_03475 [ATI79165.1]
GH68
  A6768_10910 [ATI80460.1]
GH77
  A6768_07500 [ATI83185.1]
GH79
  A6768_14080 [ATI80992.1]
GH92
  A6768_14185 [ATI81012.1]
GH95
  A6768_12775 [ATI80777.1]
GH97
  A6768_17305 [ATI81578.1]
GH102
  A6768_00020 [ATI78537.1]
GH103
  A6768_07170 [ATI79827.1]
GH105
  A6768_21795 [ATI82368.1]
GH106
  A6768_20240 [ATI82098.1]
  A6768_17455 [ATI81603.1]
GH108
  A6768_05090 [ATI79458.1]
  A6768_24865 [ATI82910.1]
  A6768_16695 [ATI81467.1]
  A6768_18935 [ATI81868.1]
GH115
  A6768_21785 [ATI82366.1]
GH136
  A6768_17375 [ATI81588.1]
GH137
  A6768_20195 [ATI82090.1]
GH140
  A6768_20280 [ATI82106.1]
GH142
  A6768_17840 [ATI81674.1]
GH146
  A6768_06495 [ATI79715.1]
  A6768_20205 [ATI82092.1]
GH148
  A6768_20255 [ATI82101.1]
GH159
  A6768_21770 [ATI82363.1]
GH176
  A6768_22825 [ATI82559.1]
GH186
  A6768_16145 [ATI81372.1]
GHnc
  A6768_06935 [ATI79786.1]
  A6768_07180 [ATI79828.1]
GT2
  A6768_02115 [ATI78912.1]
  A6768_10620 [ATI80410.1]
  A6768_06405 (BcsA) [ATI79697.1]
  A6768_11230 [ATI80513.1]
  A6768_08580 [ATI80054.1]
  A6768_06205 [ATI79661.1]
  A6768_06210 [ATI79662.1]
  A6768_06215 [ATI79663.1]
  A6768_05285 [ATI79495.1]
  A6768_08590 [ATI80056.1]
  A6768_06190 [ATI79658.1]
  A6768_14510 [ATI81072.1]
  A6768_13315 [ATI80860.1]
  A6768_16150 [ATI81373.1]
GT4
  A6768_00220 [ATI78571.1]
  A6768_03225 [ATI79119.1]
  A6768_00250 [ATI78577.1]
  A6768_01450 [ATI78788.1]
  A6768_05265 [ATI79491.1]
  A6768_09885 [ATI80284.1]
  A6768_09385 [ATI80198.1]
  A6768_08595 (fragment) [ATI80057.1]
  A6768_00225 [ATI78572.1]
  A6768_00285 [ATI78584.1]
  A6768_05565 [ATI79549.1]
  A6768_25010 [ATI82936.1]
  A6768_14600 [ATI81090.1]
  A6768_14550 [ATI81080.1]
  A6768_14635 [ATI81096.1]
  A6768_25390 [ATI83006.1]
  A6768_01250 [ATI83095.1]
  A6768_00170 [ATI83077.1]
  A6768_22820 [ATI82558.1]
  A6768_14605 [ATI81091.1]
  A6768_24480 [ATI82849.1]
  A6768_13310 [ATI80859.1]
  A6768_25030 [ATI82940.1]
GT4+GT26
  A6768_08575 [ATI80053.1]
GT5
  A6768_04165 [ATI79293.1]
GT20
  A6768_09520 (OtsA) [ATI80220.1]
GT25+GH16
  A6768_11900 [ATI80625.1]
GT26
  A6768_06230 [ATI79666.1]
GT28
  A6768_15025 (MurG) [ATI81168.1]
GT35
  A6768_04150 [ATI79290.1]
GT51
  A6768_06125 [ATI79646.1]
  A6768_10595 [ATI80405.1]
  A6768_24590 [ATI82866.1]
  A6768_21095 [ATI82240.1]
GT70
  A6768_08600 [ATI80058.1]
GT107
  A6768_00175 [ATI78563.1]
GT119
  A6768_05975 [ATI79619.1]
  A6768_15030 [ATI81169.1]
GT121
  A6768_06220 [ATI79664.1]
  A6768_24475 [ATI82848.1]
GTnc
  A6768_00210 [ATI78569.1]
  A6768_05300 [ATI79498.1]
  A6768_11235 [ATI80514.1]
  A6768_16305 [ATI81403.1]
  A6768_14445 [ATI81060.1]
  A6768_11905 [ATI80626.1]
PL1
  A6768_14500 [ATI81070.1]
  A6768_14025 [ATI80982.1]
PL11
  A6768_04215 (fragment) [ATI79302.1]
PL22
  A6768_25540 [ATI83536.1]
  A6768_15350 [ATI81228.1]
PL26
  A6768_04915 [ATI79430.1]
  A6768_25535 [ATI83033.1]
PL42
  A6768_08740 [ATI80083.1]
CE9
  A6768_06350 (NagA) [ATI79687.1]
CE12
  A6768_21815 [ATI82371.1]
  A6768_21715 [ATI82352.1]
CE20
  A6768_12795 [ATI83299.1]
CBM48+GH13
  A6768_07495 (TreZ) [ATI79881.1]
  A6768_04170 (GlgX) [ATI79294.1]
  A6768_04155 [ATI79291.1]
  A6768_07490 (GlgX) [ATI79880.1]
CBM50+CBM50
  A6768_03320 [ATI79137.1]
CBM67+GH78
  A6768_20315 [ATI82110.1]